phytochromobilin biosynthesis

Organism: Zea mays B73
Source: MaizeGDB_E2P2_B73 E2P2 pathway table (computationally predicted pathway/genome database)

Steps:
1. protoheme + 3 dioxygen + 6 reduced ferredoxin [iron-sulfur] cluster + 8 H+ => biliverdin-IX-α + Fe2+ + carbon monoxide + 6 oxidized ferredoxin [iron-sulfur] cluster + 3 H2O (EC 1.14.15.20; RXN-17523)
   no enzyme is linked to this step in the database
2. biliverdin-IX-α + 2 reduced ferredoxin [iron-sulfur] cluster + 2 H+ => (3Z)-phytochromobilin + 2 oxidized ferredoxin [iron-sulfur] cluster (EC 1.3.7.4; 1.3.7.4-RXN)
   enzyme: phytochromobilin:ferredoxin oxidoreductase, encoded by Zm00001eb363080
3. (3Z)-phytochromobilin => (3E)-phytochromobilin (EC 5.2.1; RXN-13968)
   no enzyme is linked to this step in the database

Genes (1): Zm00001eb363080

Identifier: PWY-7170
Pathway class: Cofactor, Carrier, and Vitamin Biosynthesis
Linked pathways: protoheme -> heme b biosynthesis I (aerobic)
Evidence in the reference record: experimental
References: PMID 16428602

Summary (from the reference record of this pathway):
Phytochromes are photoreceptors that respond to red and far-red light in photosynthetic organisms. Phytochromes are dimeric proteins with each monomer covalently attached with a bilin chromophore [PMID 16387836, 20534495]. The plant bilin chromophore (3E)-phytochromobilin is synthesized from heme in the chloroplast. The assembly of phytochrome occurs in the cytoplasm. The committed step in phytochromobilin biosynthesis is catalyzed by heme oxygenase (HO). Although HOs with other regiospecificities were known from bacteria and insects, the Arabidopsis HOs were shown to only produce biliverdin (BV) IXalpha isomer from heme [PMID 19860740]. BV is subsequently reduced in plants to (3Z)- and (3E)-phytochromobilin [PMID 7744741]. It's not clear whether the isomerization of (3Z) to (3E)-phytochromobilin is enzyme catalyzed or spontaneous. Different BV reductases with unique double bond specificities found in different organisms divert BV to distinct end products, such as bilirubin in mammals, phycocyanobilin and phycoerythrobilin in cyanobacteria and red algae, and phytochromobilin in plants and green algae [PMID 11283349].
